CTP biosynthesis via de novo pathway in Gaiella occulta

Class: Pyrimidine metabolism. Proteins placed by automatic annotation (unreviewed entries).

Sub-pathway: UDP from UMP (UMPK route)
Step 1 of 1: UMP kinase (EC 2.7.4.22). Genes: pyrH (Gocc_0981, A0A7M2Z079)
  UMP + ATP = UDP + ADP [RHEA:24400]

Sub-pathway: CTP from UDP
Step 2 of 2: CTP synthase (glutamine hydrolyzing) (EC 6.3.4.2). Genes: pyrG (Gocc_0867, A0A7M2YYG5)
  UTP + L-glutamine + ATP + H2O = CTP + L-glutamate + ADP + phosphate + 2 H(+) [RHEA:26426]
  L-glutamine + H2O = L-glutamate + NH4(+) [RHEA:15889]
  UTP + NH4(+) + ATP = CTP + ADP + phosphate + 2 H(+) [RHEA:16597]
